Pathway: Nucleocytoplasmic transport - Syngnathus scovelli (Gulf pipefish)
KEGG pathway sscv03013
Organism: Syngnathus scovelli (Gulf pipefish) (Eukaryotes > Animals > Fishes > other Teleostei)
Projected from a reference pathway through KEGG orthologs, so not all of it need apply to this organism.
Class: Genetic Information Processing > Translation

Genes:
* 125978257: elongation factor 1-alpha 1 [K03231]
* eef1a1l3 (125986050): elongation factor 1-alpha-like [K03231]
* 125986551: elongation factor 1-alpha [K03231]
* 125986552: elongation factor 1-alpha [K03231]
* senp2 (125981001): sentrin-specific protease 2 isoform X1 [K03345; EC 3.4.22.68]
* nmd3 (125971849): 60S ribosomal export protein NMD3 [K07562]
* ran (125986211): GTP-binding nuclear protein Ran [K07936]
* tprb (125968717): nucleoprotein TPR [K09291]
* 125984671: nucleoprotein TPR [K09291]
* 125983173: SUMO-conjugating enzyme UBC9 [K10577]
* sumo2a (125969116): small ubiquitin like modifier 2a [K12160]
* 125973580: small ubiquitin-related modifier 3-like isoform X1 [K12160]
* sumo3a (125981128): small ubiquitin-related modifier 3-like [K12160]
* 125984051: small ubiquitin-related modifier 2 [K12160]
* sumo1 (125987746): small ubiquitin-related modifier 1 [K12160]
* ranbp2 (125973647): E3 SUMO-protein ligase RanBP2 isoform X1 [K12172; EC 2.3.2.-]
* acin1b (125971220): apoptotic chromatin condensation inducer 1b isoform X1 [K12875]
* rbm8a (125975812): RNA-binding protein 8A [K12876]
* magoh (125975738): protein mago nashi homolog isoform X1 [K12877]
* thoc1 (125985151): THO complex subunit 1 [K12878]
* thoc2 (125982223): THO complex subunit 2 isoform X1 [K12879]
* thoc3 (125987740): THO complex subunit 3 [K12880]
* 125969531: THO complex subunit 4-like isoform X1 [K12881]
* alyref (125983188): THO complex subunit 4 isoform X1 [K12881]
* ncbp1 (125985264): nuclear cap-binding protein subunit 1 isoform X1 [K12882]
* ncbp2 (125968559): nuclear cap-binding protein subunit 2 [K12883]
* eif4a3 (125968504): eukaryotic initiation factor 4A-III [K13025; EC 5.6.2.7]
* pnn (125981242): pinin [K13114]
* snupn (125971238): snurportin-1 isoform X1 [K13151]
* srrm1 (125980978): serine/arginine repetitive matrix protein 1 isoform X1 [K13171]
* thoc5 (125994401): THO complex subunit 5 homolog [K13174]
* thoc6 (125983278): THO complex subunit 6 homolog isoform X1 [K13175]
* thoc7 (125976805): THO complex subunit 7 homolog [K13176]
* sec13 (125976919): protein transport protein SEC13 [K14004]
* nxf1a (125983059): nuclear RNA export factor [K14284]
* nxt2 (125984809): NTF2-related export protein 1/2 [K14285]
* xpot (125991932): exportin-T [K14288]
* 125978821: exportin-5 [K14289]
* xpo1b (125978459): exportin-1 [K14290]
* phax (125992443): phosphorylated adapter RNA export protein [K14291]
* kpnb1 (125983368): importin subunit beta-1 [K14293]
* pym1 (125987827): partner of Y14 and mago [K14294]
* nup50 (125991978): nuclear pore complex protein Nup50 [K14295]
* nup153 (125987010): nuclear pore complex protein Nup153 [K14296]
* nup98 (125982491): nuclear pore complex protein Nup98-Nup96 [K14297]
* rae1 (125977443): mRNA export factor [K14298]
* seh1l (125974805): nucleoporin SEH1 [K14299]
* nup133 (125969362): nuclear pore complex protein Nup133 [K14300]
* nup107 (125991937): nuclear pore complex protein Nup107 [K14301]
* nup37 (125992302): nuclear pore complex protein Nup37 [K14302]
* nup160 (125970080): nuclear pore complex protein Nup160 [K14303]
* nup85 (125984039): nuclear pore complex protein Nup85 [K14304]
* nup43 (125990148): nuclear pore complex protein Nup43 [K14305]
* nup62l (125973382): nuclear pore complex protein Nup62 [K14306]
* nup58 (125985727): nucleoporin p58/p45 [K14307]
* nup54 (125979555): nuclear pore complex protein Nup54 [K14308]
* nup93 (125970169): nuclear pore complex protein Nup93 [K14309]
* nup205 (125971195): nuclear pore complex protein Nup205 [K14310]
* nup188 (125979929): nuclear pore complex protein Nup188 [K14311]
* nup155 (125979632): nuclear pore complex protein Nup155 [K14312]
* nup35 (125973831): nuclear pore complex protein Nup53 [K14313]
* nup210 (125988407): nuclear pore complex protein Nup210 [K14314]
* ndc1 (125985148): nucleoporin NDC1 [K14315]
* pom121 (125982147): nuclear pore complex protein Nup121 [K14316]
* nup214 (125979605): nuclear pore complex protein Nup214 [K14317]
* nup88 (125972838): nuclear pore complex protein Nup88 [K14318]
* 125984122: Ran GTPase-activating protein 1 [K14319]
* rangap1b (125991244): Ran GTPase-activating protein 1 [K14319]
* aaas (125988565): aladin [K14320]
* nup42 (125987238): nucleoporin-like protein 2 [K14321]
* casc3 (125983346): protein CASC3 [K14323]
* sap18 (125988360): histone deacetylase complex subunit SAP18 [K14324]
* 125990896: RNA-binding protein with serine-rich domain 1-A isoform X1 [K14325]
* upf1 (125976285): regulator of nonsense transcripts 1 isoform X1 [K14326; EC 5.6.2.5, 5.6.2.3]
* upf2 (125991923): regulator of nonsense transcripts 2 [K14327]
* upf3a (125973505): regulator of nonsense transcripts 3 [K14328]
* upf3b (125986868): regulator of nonsense transcripts 3 [K14328]
* kpna5 (125975273): importin subunit alpha-6/7 [K15042]
* 125986714: importin subunit alpha-6/7 [K15042]
* kpna7 (125969196): importin subunit alpha-1/8 [K15043]
* kpna2 (125984127): importin subunit alpha-1/8 [K15043]
* tnpo3 (125992453): transportin-3 [K15436]
* cse1l (125976856): exportin-2 [K18423]
* xpo7 (125979483): exportin-7 [K18460]
* 125977931: ATP-dependent RNA helicase DDX19B-like isoform X1 [K18655; EC 5.6.2.7]
* 125989125: ATP-dependent RNA helicase DDX19A-like isoform X1 [K18655; EC 5.6.2.7]
* gle1 (125994752): nucleoporin GLE1 [K18723]
* tnpo2b (125968375): transportin-2 [K18727]
* 125983312: transportin-2 [K18727]
* tnpo1 (125979271): transportin-1 [K18752]
* ipo8 (125992386): importin-8 [K18755]
* ipo4 (125985733): importin-4 [K20221]
* ipo5 (125988871): importin-5 [K20222]
* ipo7 (125967687): importin-7 [K20223]
* ipo9 (125977497): importin-9 [K20224]
* tmem33 (125984215): transmembrane protein 33 [K20724]
* kpna4 (125972522): importin subunit alpha-3 [K23583]
* kpna3 (125973605): importin subunit alpha-4 [K23583]
* ahctf1 (125967707): protein ELYS [K25129]
* ipo11 (125994284): importin-11 [K25201]
* xpo4 (125973180): exportin-4 [K25203]
* xpo6 (125983116): exportin-6 [K25204]
